Organism: Homo sapiens
Modification: phosphorylation
Evidence: text mining, prediction, high-throughput screens or automatic expansion of pathway diagrams; not curated as such by hand; the effect may be indirect

Proteins and sites reported downstream:
- PRKACA: Thr49 [PhosphoNetworks]; Thr198 [PhosphoNetworks]

Upstream protein: CAMK2B
Protein name: Calcium/calmodulin-dependent protein kinase type II subunit beta